Carbohydrate-active enzymes of one genome, by CAZy family (locus or protein name [GenBank protein]).
Glycoside Hydrolases (GH) in 54 proteins; GlycosylTransferases (GT) in 44 proteins; Carbohydrate Esterases (CE) in 5 proteins; Carbohydrate-Binding Modules (CBM) in 8 proteins

GH1
  NFK67_17110 [WFZ47305.1]
  NFK67_18360 [WFZ47531.1]
  NFK67_00205 [WFZ48477.1]
  NFK67_19235 (BglA) [WFZ47698.1]
GH2
  NFK67_20260 (EbgA) [WFZ47892.1]
  NFK67_05055 [WFZ49383.1]
GH3
  NFK67_09105 (NagZ) [WFZ50145.1]
  NFK67_15485 (BglX) [WFZ47001.1]
GH4
  NFK67_02665 [WFZ48935.1]
  NFK67_00070 [WFZ48450.1]
  NFK67_21230 (MelA) [WFZ48067.1]
  NFK67_10280 [WFZ50352.1]
GH13
  NFK67_02840 (TreC) [WFZ48970.1]
  NFK67_20280 [WFZ47896.1]
  NFK67_00680 (MalS) [WFZ48566.1]
  NFK67_14455 (AmyA) [WFZ46808.1]
  NFK67_12420 [WFZ46437.1]
GH18
  NFK67_03675 [WFZ49126.1]
  NFK67_10115 [WFZ50323.1]
GH23
  NFK67_19585 (MltC) [WFZ47765.1]
  NFK67_03545 (SltY) [WFZ49101.1]
  NFK67_13450 (EmtA) [WFZ46619.1]
  NFK67_17460 (MltF) [WFZ47373.1]
GH23+CBM50+CBM50
  NFK67_04640 (MltD) [WFZ49305.1]
GH24
  NFK67_00950 [WFZ48617.1]
  NFK67_07840 [WFZ49909.1]
  NFK67_09435 [WFZ50201.1]
  NFK67_12820 [WFZ46507.1]
GH31
  NFK67_00295 (YicI) [WFZ48494.1]
  NFK67_22555 [WFZ48304.1]
GH37
  NFK67_13405 [WFZ46610.1]
  NFK67_00965 [WFZ48620.1]
GH38
  NFK67_06960 (MngB) [WFZ49744.1]
GH43
  NFK67_04155 [WFZ49220.1]
GH65
  NFK67_12385 [WFZ46430.1]
GH73
  NFK67_08930 (FlgJ) [WFZ50114.1]
GH77
  NFK67_01525 (MalQ) [WFZ48724.1]
GH78
  NFK67_13815 [WFZ46690.1]
GH102
  NFK67_18845 (MltA) [WFZ47626.1]
GH103
  NFK67_18285 (MltB) [WFZ47517.1]
GH105
  NFK67_13790 [WFZ46686.1]
GH108
  NFK67_14235 [WFZ46769.1]
GH130
  NFK67_20275 [WFZ47895.1]
GH186
  NFK67_08775 (MdoG) [WFZ50085.1]
  NFK67_12115 [WFZ46379.1]
GHnc
  NFK67_00685 [WFZ48567.1]
  NFK67_00120 [WFZ48460.1]
  NFK67_09005 (YceG) [WFZ50129.1]
GT2
  NFK67_16095 (ArnC) [WFZ47117.1]
  NFK67_01205 [WFZ48665.1]
  NFK67_15110 (WcaE) [WFZ46927.1]
  NFK67_19090 (PgaC) (fragment) [WFZ47671.1]
  NFK67_15130 (WcaA) [WFZ46931.1]
  NFK67_00520 [WFZ50812.1]
  NFK67_17960 [WFZ47457.1]
  NFK67_08780 (MdoH) [WFZ50086.1]
GT4
  NFK67_17955 [WFZ47456.1]
  NFK67_15000 [WFZ50747.1]
  NFK67_15085 [WFZ46922.1]
  NFK67_00455 [WFZ48525.1]
  NFK67_17950 [WFZ47455.1]
  NFK67_15005 [WFZ46907.1]
  NFK67_19135 (TviE) [WFZ47680.1]
  NFK67_15060 (WcaL) [WFZ46917.1]
  NFK67_00475 [WFZ48528.1]
GT4+GT4+GT4
  NFK67_15020 [WFZ46910.1]
GT5
  NFK67_01485 (GlgA) [WFZ48717.1]
GT8
  NFK67_00465 (WaaO) [WFZ50810.1]
  NFK67_00470 [WFZ48527.1]
GT9
  NFK67_00485 (RfaC) [WFZ48529.1]
  NFK67_00490 (RfaF) [WFZ48530.1]
  NFK67_00450 (RfaQ) [WFZ48524.1]
GT19
  NFK67_04490 (LpxB) [WFZ49281.1]
GT20
  NFK67_13900 (OtsA) [WFZ46706.1]
GT26
  NFK67_22935 (RffM) [WFZ48365.1]
GT28
  NFK67_04055 (MurG) [WFZ49200.1]
GT30
  NFK67_00445 (WaaA) [WFZ48523.1]
GT35
  NFK67_01520 (MalP) [WFZ48723.1]
  NFK67_01490 (GlgP) [WFZ48718.1]
GT51
  NFK67_04330 (MrcB) [WFZ49250.1]
  NFK67_17215 (PbpC) [WFZ47326.1]
  NFK67_20860 (MtgA) [WFZ48003.1]
  NFK67_01625 (MrcA) [WFZ48744.1]
GT56
  NFK67_22945 [WFZ48367.1]
GT83
  NFK67_16110 (ArnT) [WFZ47120.1]
GT84+GH189+GH94
  NFK67_09245 [WFZ50167.1]
GT119
  NFK67_04050 (FtsW) [WFZ49199.1]
  NFK67_06535 (MrdB) [WFZ49669.1]
GT120
  NFK67_22940 (WzyE) [WFZ48366.1]
GT121
  NFK67_00480 (RfaL) [WFZ50811.1]
GT136
  NFK67_14995 [WFZ46906.1]
GTnc
  NFK67_15120 (WcaC) [WFZ46929.1]
CE4+GH153
  NFK67_19095 (PgaB) [WFZ47672.1]
CE8
  NFK67_07305 [WFZ49804.1]
CE9
  NFK67_06695 (NagA) [WFZ49694.1]
  NFK67_16665 [WFZ47225.1]
CE11
  NFK67_04085 (LpxC) [WFZ49206.1]
CBM34+GH13
  NFK67_05355 (MalZ) [WFZ49439.1]
CBM48+GH13
  NFK67_01470 (GlgB) [WFZ48714.1]
  NFK67_01475 (GlgX) [WFZ48715.1]
CBM50
  NFK67_19165 (ActS) [WFZ47685.1]
  NFK67_18505 (NlpD) [WFZ47560.1]
  NFK67_09780 (MepM) [WFZ50261.1]
  NFK67_18100 (LysM) [WFZ47485.1]

Name of this entry: Citrobacter braakii RHB41-E2-C02.